Pathway: Degradation of flavonoids - Paeniglutamicibacter sp. Y32M11
KEGG pathway paey00946
Organism: Paeniglutamicibacter sp. Y32M11 (Prokaryotes > Bacteria > Actinomycetota > Paeniglutamicibacter)
The steps and any description are KEGG's general ones. This genome's genes are matched to them by orthology.
Class: Metabolism > Biosynthesis of other secondary metabolites

Reactions
* Daidzin => Daidzein. Daidzin + H2O <=> Daidzein + beta-D-Glucose (R13051, EC 3.2.1.21). Catalysed by beta-glucosidase: KUF55_05125; beta-glucosidase: KUF55_01955, KUF55_13560.
* Genistin => Genistein. Genistin + H2O <=> Genistein + beta-D-Glucose (R13052, EC 3.2.1.21). Catalysed by beta-glucosidase: KUF55_05125; beta-glucosidase: KUF55_01955, KUF55_13560.
* Isoquercitrin => Quercetin. Isoquercitrin + H2O <=> Quercetin + beta-D-Glucose (R13065, EC 3.2.1.21). Catalysed by beta-glucosidase: KUF55_05125; beta-glucosidase: KUF55_01955, KUF55_13560.
* Naringenin 7-O-beta-D-glucoside => Naringenin. Naringenin 7-O-beta-D-glucoside + H2O <=> Naringenin + beta-D-Glucose (R13081, EC 3.2.1.21). Catalysed by beta-glucosidase: KUF55_05125; beta-glucosidase: KUF55_01955, KUF55_13560.
